UMP biosynthesis via de novo pathway in Corynebacterium deserti GIMN1.010

Class: Pyrimidine metabolism. Proteins placed by automatic annotation (unreviewed entries).

Sub-pathway: (S)-dihydroorotate from bicarbonate
Step 1 of 3: carbamoyl-phosphate synthase (glutamine-hydrolyzing) (EC 6.3.5.5); glutaminase (EC 3.5.1.2). Genes: carA (CDES_08040, A0A0M3Q9Q7)
  hydrogencarbonate + L-glutamine + 2 ATP + H2O = carbamoyl phosphate + L-glutamate + 2 ADP + phosphate + 2 H(+) [RHEA:18633]
  L-glutamine + H2O = L-glutamate + NH4(+) [RHEA:15889]
Step 1 of 3: carbamoyl-phosphate synthase (glutamine-hydrolyzing) (EC 6.3.5.5); carbamoyl-phosphate synthase (ammonia) (EC 6.3.4.16). Genes: carB (CDES_08035, A0A0M4CXK0)
  hydrogencarbonate + L-glutamine + 2 ATP + H2O = carbamoyl phosphate + L-glutamate + 2 ADP + phosphate + 2 H(+) [RHEA:18633]
  hydrogencarbonate + NH4(+) + 2 ATP = carbamoyl phosphate + 2 ADP + phosphate + 2 H(+) [RHEA:18029]
Step 2 of 3: aspartate carbamoyltransferase (EC 2.1.3.2). Genes: pyrB (CDES_08050, A0A0M4CGD2)
  carbamoyl phosphate + L-aspartate = N-carbamoyl-L-aspartate + phosphate + H(+) [RHEA:20013]
Step 3 of 3: dihydroorotase (EC 3.5.2.3). Genes: pyrC (CDES_08045, A0A0M4CJN3)
  (S)-dihydroorotate + H2O = N-carbamoyl-L-aspartate + H(+) [RHEA:24296]

Sub-pathway: orotate from (S)-dihydroorotate (quinone route)
Step 1 of 1: dihydroorotate dehydrogenase (quinone) (EC 1.3.5.2). Genes: pyrD (CDES_07315, A0A0M4CJF0)
  (S)-dihydroorotate + a quinone = orotate + a quinol [RHEA:30187]

Sub-pathway: UMP from orotate
Step 1 of 2: orotate phosphoribosyltransferase (EC 2.4.2.10). Genes: pyrE (CDES_12460, A0A0M4CZ69)
  orotidine 5'-phosphate + diphosphate = orotate + 5-phospho-alpha-D-ribose 1-diphosphate [RHEA:10380]
Step 2 of 2: orotidine-5'-phosphate decarboxylase (EC 4.1.1.23). Genes: pyrF (CDES_08030, A0A0M5IJ23)
  orotidine 5'-phosphate + H(+) = UMP + CO2 [RHEA:11596]
